Protein biosynthesis > ribosome biogenesis > large ribosomal subunit (LSU) > LSU processome > pre-60S ribosomal subunit nuclear assembly > assembly factor (RPF1)
Gossypium hirsutum, MapMan bin assignment (PLAZA 5.0)

Identifier: 17.1.2.2.1.4
Parent bin: Protein biosynthesis > ribosome biogenesis > large ribosomal subunit (LSU) > LSU processome > pre-60S ribosomal subunit nuclear assembly

Genes assigned to this bin (2):
- Gohir.A07G133200
- Gohir.D07G137700
